KDO(2)-lipid A biosynthesis in Vibrio marinisediminis

Class: Glycolipid biosynthesis. Proteins placed by automatic annotation (unreviewed entries).

Sub-pathway: KDO(2)-lipid A from CMP-3-deoxy-D-manno-octulosonate and lipid IV(A)
Step 3 of 4: Kdo2-lipid IVA acyltransferase (EC 2.3.1.241). Genes: lpxL (H2O73_00290, A0A7W2FME8), lpxL (H2O73_10790, A0A7W2IU95)
  an alpha-Kdo-(2->4)-alpha-Kdo-(2->6)-lipid IVA + a fatty acyl-[ACP] = an alpha-Kdo-(2->4)-alpha-Kdo-(2->6)-(acyl)-lipid IVA + holo-[ACP] [RHEA:69396]
Step 4 of 4: acyl-Kdo2-lipid IVA acyltransferase (EC 2.3.1.243). Genes: lpxM (H2O73_10795, A0A7W2IU42)
  an alpha-Kdo-(2->4)-alpha-Kdo-(2->6)-(acyl)-lipid IVA + a fatty acyl-[ACP] = an alpha-Kdo-(2->4)-alpha-Kdo-(2->6)-lipid A + holo-[ACP] [RHEA:69400]

Not placed at a step:
Other members. Genes: acpP (H2O73_05760, A0A7W2FPE9)
